A KEGG organism pathway
Organism: Entomobacter blattae (Prokaryotes > Bacteria > Alphaproteobacteria > Entomobacter)
Derived from the reference map by orthology, which does not show that the pathway is active here.

[Reaction sequence 1]
(1) Pyruvate => (S)-2-Acetolactate. (S)-2-Acetolactate + CO2 <=> 2 Pyruvate (R00226, EC 2.2.1.6). Catalysed by acetolactate synthase I/II/III large subunit: ilvI (JGUZn3_11330); acetolactate synthase I/III small subunit: ilvH (JGUZn3_11340).
(2) (S)-2-Acetolactate <=> 3-Hydroxy-3-methyl-2-oxobutanoic acid (R05071, EC 1.1.1.86). Catalysed by ketol-acid reductoisomerase: ilvC (JGUZn3_11350).
(3) 3-Hydroxy-3-methyl-2-oxobutanoic acid <=> (R)-2,3-Dihydroxy-3-methylbutanoate. (R)-2,3-Dihydroxy-3-methylbutanoate + NADP+ <=> 3-Hydroxy-3-methyl-2-oxobutanoic acid + NADPH + H+ (R04440, EC 1.1.1.86). Catalysed by ketol-acid reductoisomerase: ilvC.
Alternative to steps 2-3: (S)-2-Acetolactate => (R)-2,3-Dihydroxy-3-methylbutanoate. (R)-2,3-Dihydroxy-3-methylbutanoate + NADP+ <=> (S)-2-Acetolactate + NADPH + H+ (R04439, EC 1.1.1.86). Catalysed by ketol-acid reductoisomerase: ilvC.
(4) (R)-2,3-Dihydroxy-3-methylbutanoate => 3-Methyl-2-oxobutanoic acid. (R)-2,3-Dihydroxy-3-methylbutanoate <=> 3-Methyl-2-oxobutanoic acid + H2O (R04441, EC 4.2.1.9). Catalysed by dihydroxy-acid dehydratase: ilvD (JGUZn3_17390).
(5) 3-Methyl-2-oxobutanoic acid => L-Valine. L-Valine + 2-Oxoglutarate <=> 3-Methyl-2-oxobutanoic acid + L-Glutamate (R01214, EC 2.6.1.42). Catalysed by branched-chain amino acid aminotransferase: ilvE (JGUZn3_01770).
(6) New starting compound: 2-Oxobutanoate => (S)-2-Aceto-2-hydroxybutanoate. Pyruvate + 2-Oxobutanoate <=> (S)-2-Aceto-2-hydroxybutanoate + CO2 (R08648, EC 2.2.1.6). Catalysed by acetolactate synthase I/II/III large subunit: ilvI; acetolactate synthase I/III small subunit: ilvH.
(7) (S)-2-Aceto-2-hydroxybutanoate <=> (R)-3-Hydroxy-3-methyl-2-oxopentanoate (R05069, EC 1.1.1.86). Catalysed by ketol-acid reductoisomerase: ilvC.
(8) (R)-3-Hydroxy-3-methyl-2-oxopentanoate <=> (R)-2,3-Dihydroxy-3-methylpentanoate. (R)-2,3-Dihydroxy-3-methylpentanoate + NADP+ <=> (R)-3-Hydroxy-3-methyl-2-oxopentanoate + NADPH + H+ (R05068, EC 1.1.1.86). Catalysed by ketol-acid reductoisomerase: ilvC.
(9) (R)-2,3-Dihydroxy-3-methylpentanoate => (S)-3-Methyl-2-oxopentanoic acid. (R)-2,3-Dihydroxy-3-methylpentanoate <=> (S)-3-Methyl-2-oxopentanoic acid + H2O (R05070, EC 4.2.1.9). Catalysed by dihydroxy-acid dehydratase: ilvD.
(10) (S)-3-Methyl-2-oxopentanoic acid => L-Isoleucine. L-Isoleucine + 2-Oxoglutarate <=> (S)-3-Methyl-2-oxopentanoic acid + L-Glutamate (R02199, EC 2.6.1.42). Catalysed by branched-chain amino acid aminotransferase: ilvE.

[Reaction sequence 2]
(1) 3-Methyl-2-oxobutanoic acid + Acetyl-CoA => alpha-Isopropylmalate. alpha-Isopropylmalate + CoA <=> Acetyl-CoA + 3-Methyl-2-oxobutanoic acid + H2O (R01213, EC 2.3.3.13). Catalysed by 2-isopropylmalate synthase: leuA (JGUZn3_01760).
(2) alpha-Isopropylmalate <=> (2R,3S)-3-Isopropylmalate. alpha-Isopropylmalate <=> 2-Isopropylmaleate + H2O (R03968, EC 4.2.1.33). Catalysed by 3-isopropylmalate/(R)-2-methylmalate dehydratase large subunit: leuC (JGUZn3_01780); 3-isopropylmalate/(R)-2-methylmalate dehydratase small subunit: leuD (JGUZn3_01790). Then: (2R,3S)-3-Isopropylmalate <=> 2-Isopropylmaleate + H2O (R04001, EC 4.2.1.33). Catalysed by 3-isopropylmalate/(R)-2-methylmalate dehydratase large subunit: leuC; 3-isopropylmalate/(R)-2-methylmalate dehydratase small subunit: leuD.
(3) (2R,3S)-3-Isopropylmalate => 4-Methyl-2-oxopentanoate. (2R,3S)-3-Isopropylmalate + NAD+ <=> (2S)-2-Isopropyl-3-oxosuccinate + NADH + H+ (R04426, EC 1.1.1.85). Catalysed by 3-isopropylmalate dehydrogenase: leuB (JGUZn3_01800). Then: 4-Methyl-2-oxopentanoate + CO2 <=> (2S)-2-Isopropyl-3-oxosuccinate (R01652). Non-enzymatic.

[Reaction sequence 3 (genes listed for only part of it)]
(1) Pyruvate => (R)-2-Methylmalate. Reaction R07399. No gene is listed for this step.
(2) (R)-2-Methylmalate => 2-Methylmaleate. (R)-2-Methylmalate <=> 2-Methylmaleate + H2O (R03896, EC 4.2.1.35). Catalysed by 3-isopropylmalate/(R)-2-methylmalate dehydratase large subunit: leuC; 3-isopropylmalate/(R)-2-methylmalate dehydratase small subunit: leuD.
(3) 2-Methylmaleate => D-erythro-3-Methylmalate. 2-Methylmaleate + H2O <=> D-erythro-3-Methylmalate (R03898, EC 4.2.1.35). Catalysed by 3-isopropylmalate/(R)-2-methylmalate dehydratase large subunit: leuC; 3-isopropylmalate/(R)-2-methylmalate dehydratase small subunit: leuD.
(4) D-erythro-3-Methylmalate => 2-Oxobutanoate. 2-Oxobutanoate + CO2 + NADH + H+ <=> D-erythro-3-Methylmalate + NAD+ (R00994, EC 1.1.1.85). Catalysed by 3-isopropylmalate dehydrogenase: leuB.

[Further reactions]
L-Threonine => 2-Oxobutanoate. L-Threonine <=> 2-Oxobutanoate + Ammonia (R00996, EC 4.3.1.19). Catalysed by threonine dehydratase: tdcB_1 (JGUZn3_00070).
L-Leucine <=> 4-Methyl-2-oxopentanoate. L-Leucine + 2-Oxoglutarate <=> 4-Methyl-2-oxopentanoate + L-Glutamate (R01090, EC 2.6.1.42). Catalysed by branched-chain amino acid aminotransferase: ilvE.

Name of this pathway: Valine, leucine and isoleucine biosynthesis - Entomobacter blattae
KEGG pathway ebla00290
Class: Metabolism > Amino acid metabolism

[Modules complete in this genome]
Valine/isoleucine biosynthesis, pyruvate => valine / 2-oxobutanoate => isoleucine (M00019)
Isoleucine biosynthesis, threonine => 2-oxobutanoate => isoleucine (M00570)
Leucine biosynthesis, 2-oxoisovalerate => 2-oxoisocaproate (M00432)
